Organism: Solanum tuberosum
Source: MapMan bin assignment (PLAZA 5.0)

Genes assigned to this bin (1):
- ZEP

MapMan bin: Photosynthesis > photophosphorylation > photosystem II > photosynthetic acclimation > non-photochemical quenching (NPQ) > qE/qZ-type quenching > xanthophyll cycle > zeaxanthin epoxidase (ZEP)
Identifier: 1.1.1.5.3.1.2.2
Parent bin: Photosynthesis > photophosphorylation > photosystem II > photosynthetic acclimation > non-photochemical quenching (NPQ) > qE/qZ-type quenching > xanthophyll cycle
